Nucleotide excision repair - Borrelia chilensis
KEGG pathway bchi03420
Organism: Borrelia chilensis (Prokaryotes > Bacteria > Spirochaetota > Borreliella)
Projected from a reference pathway through KEGG orthologs, so not all of it need apply to this organism.
Class: Genetic Information Processing > Replication and repair

[Genes]
* OY14_03110: transcription-repair coupling factor [K03723; EC 5.6.2.4]
* OY14_04190: excinuclease ABC subunit A [K03701]
* OY14_04185: excinuclease ABC subunit B [K03702]
* uvrC (OY14_02260): excinuclease ABC subunit C [K03703]
* OY14_01690: DNA helicase [K03657; EC 5.6.2.4]
* OY14_03010: ATPase AAA [K03657; EC 5.6.2.4]
* OY14_02710: DNA polymerase I [K02335; EC 2.7.7.7]
* ligA (OY14_02730): NAD-dependent DNA ligase LigA [K01972; EC 6.5.1.2]
